Glyoxylate and dicarboxylate metabolism in Bradyrhizobium valentinum LmjM3
Subsystem of EMBL GEMs Bradyrhizobium valentinum LmjM3, a genome-scale metabolic model of Bradyrhizobium valentinum LmjM3. It holds 3 reactions and 3 genes.
The model file names no subsystems; reactions are grouped by the subsystem or pathway that their identifiers have in BiGG, VMH, KEGG or MetaCyc, so a group may be only a fragment of its pathway.

reaction | equation | compartment | EC | gene rule | PMID
GLXO1: Glyoxylate oxidase | Glyoxylate + H2O + NAD+ => 2 H+ + NADH + Oxalate | cytosol | - | WP_057851994.1 | -
GLYO1: Glycine oxidase | Glycine + H2O + O2 => Glyoxylate + Hydrogen peroxide + Ammonium | cytosol | 1.4.3.19, 1.4.3.3 | WP_057852855.1 | -
SPT_syn: Serine-glyoxilate aminotransferase | Glyoxylate + L-Serine <=> Glycine + Hydroxypyruvate | cytosol | 2.6.1.45 | WP_057848623.1 | -